Protein export - Solea senegalensis (Senegalese sole)
KEGG pathway ssen03060
Organism: Solea senegalensis (Senegalese sole) (Eukaryotes > Animals > Fishes > other Teleostei)
Genes are placed on KEGG's reference pathway by orthology. The organism may not use every step.
Class: Genetic Information Processing > Folding, sorting and degradation

The protein export is the active transport of proteins from the cytoplasm to the exterior of the cell, or to the periplasmic compartment in Gram-negative bacteria. The sec dependent pathway is the general protein export system that transports newly synthesized proteins into or across the cell membrane. The translocation channel is formed from a conserved trimeric membrane protein complex, called the Sec61/SecY complex. The twin-arginine translocation (Tat) pathway is another protein transport system that transports folded proteins in bacteria, archaea, and chloroplasts. Many Tat systems comprise three functionally different membrane proteins, TatA, TatB, and TatC, but TatA and TatE seem to have overlapping functions, with TatA having by far the more important role.

Genes:
get3 (122771037): arsenite/tail-anchored protein-transporting ATPase [K01551; EC 7.3.2.7, 7.3.-.-]
srp14 (122762184): signal recognition particle subunit SRP14 [K03104]
srp19 (122768971): signal recognition particle subunit SRP19 [K03105]
122763247: signal recognition particle subunit SRP54 [K03106; EC 3.6.5.4]
srp54 (122764826): signal recognition particle subunit SRP54 [K03106; EC 3.6.5.4]
srp68 (122771413): signal recognition particle subunit SRP68 [K03107]
srp72 (122778273): signal recognition particle subunit SRP72 [K03108]
srp9 (122783771): signal recognition particle subunit SRP9 [K03109]
oxa1l (122766779): YidC/Oxa1 family membrane protein insertase [K03217]
sec61g (122778486): protein transport protein SEC61 subunit gamma and related proteins [K07342]
sec61b (122774823): protein transport protein SEC61 subunit beta [K09481]
hspa5 (122758207): endoplasmic reticulum chaperone BiP [K09490; EC 5.6.1.10]
sec63 (122784148): translocation protein SEC63 homolog [K09540]
immp1l (122772015): mitochondrial inner membrane protease subunit 1 [K09647; EC 3.4.21.-]
immp2l (122776132): mitochondrial inner membrane protease subunit 2 [K09648; EC 3.4.21.-]
122768744: protein transport protein Sec61 subunit alpha-like 1 [K10956]
srprb (122773441): signal recognition particle receptor subunit beta [K12272]
122759938: translocation protein SEC62 [K12275]
spcs1 (122768408): signal peptidase complex subunit 1 [K12946; EC 3.4.-.-]
spcs2 (122760348): signal peptidase complex subunit 2 [K12947; EC 3.4.-.-]
sec11a (122772878): signal peptidase I [K13280; EC 3.4.21.89]
srpra (122773465): signal recognition particle receptor subunit alpha [K13431]
sgta (122781052): small glutamine-rich tetratricopeptide repeat-containing protein alpha [K16365]
get1 (122773496): tail-anchored protein insertion receptor [K22384]
get4 (122759727): Golgi to ER traffic protein 4 [K23387]
ubl4a (122769064): ubiquitin-like protein 4 [K23388]
bag6 (122774121): large proline-rich protein BAG6 [K23390]
tmem208 (122772522): SRP-independent targeting protein 2 [K27164]
